# RNA processing > organelle machinery > pre-mRNA splicing > mitochondrial RNA splicing > splicing factor (RUG3)

Organism: Lolium perenne
Source: MapMan bin assignment (PLAZA 5.0)

Genes assigned to this bin (1):
- V3.Lp_chr5_0G18602

Identifier: 16.11.4.2.2
Parent bin: RNA processing > organelle machinery > pre-mRNA splicing > mitochondrial RNA splicing
